Purine nucleoside salvage in Algoriphagus kandeliae

Class: Purine metabolism. Proteins placed by automatic annotation (unreviewed entries).

Other members. Genes: E4S40_07870 (A0A4Y9QWT8)
